A KEGG organism pathway
Organism: Halarchaeum sp. CBA1220 (Prokaryotes > Archaea > Methanobacteriota > Halarchaeum)
Projected from a reference pathway through KEGG orthologs, so not all of it need apply to this organism.

## Reactions
* UDP-glucose <=> UDP-glucuronate. UDP-glucose + H2O + 2 NAD+ <=> UDP-glucuronate + 2 NADH + 2 H+ (R00286, EC 1.1.1.22). Catalysed by UDPglucose 6-dehydrogenase: EFA46_009390.
* Digalacturonate => D-Galacturonate. Digalacturonate + H2O <=> 2 D-Galacturonate (R07413, EC 3.2.1.67). Catalysed by galacturan 1,4-alpha-galacturonidase: EFA46_010670, EFA46_011020.
* D-Glucuronate <=> D-Fructuronate (R01482, EC 5.3.1.12). Catalysed by glucuronate isomerase: uxaC (EFA46_011010).
* D-Mannonate <=> 2-Dehydro-3-deoxy-D-gluconate. D-Mannonate <=> 2-Dehydro-3-deoxy-D-gluconate + H2O (R05606, EC 4.2.1.8). Catalysed by mannonate dehydratase: EFA46_011005.
* D-Galacturonate <=> D-Tagaturonate (R01983, EC 5.3.1.12). Catalysed by glucuronate isomerase: uxaC.
* D-Altronate => 2-Dehydro-3-deoxy-D-gluconate. D-Altronate <=> 2-Dehydro-3-deoxy-D-gluconate + H2O (R01540, EC 4.2.1.7). Catalysed by altronate dehydratase small subunit: EFA46_013385; altronate dehydratase large subunit: EFA46_013380, EFA46_013390.
* 3-Dehydro-L-gulonate => 3-Dehydro-L-gulonate 6-phosphate. 3-Dehydro-L-gulonate + ATP <=> 3-Dehydro-L-gulonate 6-phosphate + ADP (R07127, EC 2.7.1.53). Catalysed by L-xylulokinase: EFA46_013760.
* L-Xylulose <=> L-Xylulose 5-phosphate. ATP + L-Xylulose <=> ADP + L-Xylulose 5-phosphate (R01901, EC 2.7.1.53). Catalysed by L-xylulokinase: EFA46_013760.
* D-Xylose => D-Xylonolactone. D-Xylose + NAD+ <=> D-Xylonolactone + NADH + H+ (R01429, EC 1.1.1.121, 1.1.1.175). Catalysed by D-xylose 1-dehydrogenase (NADP+, D-xylono-1,5-lactone-forming): EFA46_008190.
* D-Xylonate <=> 2-Dehydro-3-deoxy-D-xylonate. D-Xylonate <=> 2-Dehydro-3-deoxy-D-xylonate + H2O (R02429, EC 4.2.1.82). Catalysed by D-xylonate dehydratase: EFA46_010920.
* 2-Dehydro-3-deoxy-D-xylonate => 2,5-Dioxopentanoate. 2-Dehydro-3-deoxy-D-xylonate <=> 2,5-Dioxopentanoate + H2O (R09186, EC 4.2.1.141). Catalysed by 2-dehydro-3-deoxy-D-arabinonate dehydratase: EFA46_010930, EFA46_011065.
* 2,5-Dioxopentanoate => 2-Oxoglutarate. 2,5-Dioxopentanoate + NADP+ + H2O <=> 2-Oxoglutarate + NADPH + H+ (R00264, EC 1.2.1.26). Catalysed by 2,5-dioxopentanoate dehydrogenase: EFA46_010760.
* D-Xylose => D-Xylonolactone. D-Xylose + NADP+ <=> D-Xylonolactone + NADPH + H+ (R01430, EC 1.1.1.179). Catalysed by D-xylose 1-dehydrogenase (NADP+, D-xylono-1,5-lactone-forming): EFA46_008190.
* D-Xylose => D-Xylono-1,4-lactone. D-Xylose + NADP+ <=> D-Xylono-1,4-lactone + NADPH + H+ (R12643, EC 1.1.1.424). Catalysed by D-xylose 1-dehydrogenase (NADP+, D-xylono-1,4-lactone-forming): EFA46_009975, EFA46_010985.
* D-Xylono-1,4-lactone => D-Xylonate. D-Xylono-1,4-lactone + H2O <=> D-Xylonate (R02428, EC 3.1.1.68). Catalysed by D-xylono/L-arabinono-1,4-lactonase: EFA46_010645.
* 4-Deoxy-L-threo-hex-4-enopyranuronate <=> 5-Dehydro-4-deoxy-D-glucuronate (R13196, EC 4.2.99.25). Catalysed by unsaturated pyranuronate lyase: EFA46_001920, EFA46_010785.

Name of this pathway: Pentose and glucuronate interconversions - Halarchaeum sp. CBA1220
KEGG pathway halr00040
Class: Metabolism > Carbohydrate metabolism
